Organism: Novosphingobium hassiacum. Proteins placed by automatic annotation (unreviewed entries).

Sub-pathway: (S)-tetrahydrodipicolinate from L-aspartate
Step 1 of 4: aspartate kinase (EC 2.7.2.4). Genes: GGQ88_000973 (A0A7W6EUY9)
  L-aspartate + ATP = 4-phospho-L-aspartate + ADP [RHEA:23776]
Step 2 of 4: aspartate-semialdehyde dehydrogenase (EC 1.2.1.11). Genes: asd (GGQ88_000161, A0A7W5ZRZ1)
  L-aspartate 4-semialdehyde + phosphate + NADP(+) = 4-phospho-L-aspartate + NADPH + H(+) [RHEA:24284]
Step 3 of 4: 4-hydroxy-tetrahydrodipicolinate synthase (EC 4.3.3.7). Genes: dapA (GGQ88_000074, A0A7W5ZTA9)
  L-aspartate 4-semialdehyde + pyruvate = (2S,4S)-4-hydroxy-2,3,4,5-tetrahydrodipicolinate + H2O + H(+) [RHEA:34171]
Step 4 of 4: 4-hydroxy-tetrahydrodipicolinate reductase (EC 1.17.1.8). Genes: dapB (GGQ88_000988, A0A7W6EUZ6)
  (S)-2,3,4,5-tetrahydrodipicolinate + NADP(+) + H2O = (2S,4S)-4-hydroxy-2,3,4,5-tetrahydrodipicolinate + NADPH + H(+) [RHEA:35331]
  (S)-2,3,4,5-tetrahydrodipicolinate + NAD(+) + H2O = (2S,4S)-4-hydroxy-2,3,4,5-tetrahydrodipicolinate + NADH + H(+) [RHEA:35323]

Sub-pathway: LL-2,6-diaminopimelate from (S)-tetrahydrodipicolinate (succinylase route)
Step 1 of 3: 2,3,4,5-tetrahydropyridine-2,6-dicarboxylate N-succinyltransferase (EC 2.3.1.117). Genes: dapD (GGQ88_001480, A0A7W5ZVW7)
  (S)-2,3,4,5-tetrahydrodipicolinate + succinyl-CoA + H2O = (S)-2-succinylamino-6-oxoheptanedioate + CoA [RHEA:17325]
Step 3 of 3: succinyl-diaminopimelate desuccinylase (EC 3.5.1.18). Genes: dapE (GGQ88_003233, A0A7W5ZZG6)
  N-succinyl-(2S,6S)-2,6-diaminopimelate + H2O = (2S,6S)-2,6-diaminopimelate + succinate [RHEA:22608]

Sub-pathway: DL-2,6-diaminopimelate from LL-2,6-diaminopimelate
Step 1 of 1: diaminopimelate epimerase (EC 5.1.1.7). Genes: dapF (GGQ88_000173, A0A7W6EU55)
  (2S,6S)-2,6-diaminopimelate = meso-2,6-diaminopimelate [RHEA:15393]

Sub-pathway: L-lysine from DL-2,6-diaminopimelate
Step 1 of 1: diaminopimelate decarboxylase (EC 4.1.1.20). Genes: lysA (GGQ88_003055, A0A7W6EWV5)
  meso-2,6-diaminopimelate + H(+) = L-lysine + CO2 [RHEA:15101]

Pathway: L-lysine biosynthesis via DAP pathway (amino-acid biosynthesis) in Novosphingobium hassiacum.
